Organism: Hydrogenimonas thermophila. Proteins placed by automatic annotation (unreviewed entries).

Sub-pathway: L-ectoine from L-aspartate 4-semialdehyde
Step 1 of 3: diaminobutyrate--2-oxoglutarate transaminase (EC 2.6.1.76). Genes: SAMN05216234_1609 (A0A1I5UEJ0)
  L-2,4-diaminobutanoate + 2-oxoglutarate = L-aspartate 4-semialdehyde + L-glutamate [RHEA:11160]
Step 2 of 3: diaminobutyrate acetyltransferase (EC 2.3.1.178). Genes: ectA (SAMN05216234_1608, A0A1I5UEB3)
  L-2,4-diaminobutanoate + acetyl-CoA = (2S)-4-acetamido-2-aminobutanoate + CoA + H(+) [RHEA:16901]
Step 3 of 3: ectoine synthase (EC 4.2.1.108). Genes: ectC (SAMN05216234_16010, A0A1I5UEJ6)
  (2S)-4-acetamido-2-aminobutanoate = L-ectoine + H2O [RHEA:17281]

Pathway: ectoine biosynthesis (amine and polyamine biosynthesis) in Hydrogenimonas thermophila.
